A KEGG organism pathway
Organism: Nitrosopumilus maritimus (Prokaryotes > Archaea > Nitrososphaerota > Nitrosopumilus)
Genes are placed on KEGG's reference pathway by orthology. The organism may not use every step.

## Reaction sequence 1 (genes listed for only part of it)
(1) L-Aspartate => 4-Phospho-L-aspartate. ATP + L-Aspartate <=> ADP + 4-Phospho-L-aspartate (R00480, EC 2.7.2.4). Catalysed by aspartate kinase: Nmar_0193, Nmar_1754.
(2) 4-Phospho-L-aspartate => L-Aspartate 4-semialdehyde. L-Aspartate 4-semialdehyde + Orthophosphate + NADP+ <=> 4-Phospho-L-aspartate + NADPH + H+ (R02291, EC 1.2.1.11). Catalysed by aspartate-semialdehyde dehydrogenase: Nmar_1586.
(3) L-Aspartate 4-semialdehyde <=> L-Homoserine. L-Homoserine + NAD+ <=> L-Aspartate 4-semialdehyde + NADH + H+ (R01773, EC 1.1.1.3). Catalysed by homoserine dehydrogenase: Nmar_0696. Alternatively: L-Homoserine + NADP+ <=> L-Aspartate 4-semialdehyde + NADPH + H+ (R01775, EC 1.1.1.3). Catalysed by homoserine dehydrogenase: Nmar_0696.
(4) L-Homoserine <=> O-Succinyl-L-homoserine. Reaction R01777. No gene is listed for this step.
(5) O-Succinyl-L-homoserine => L-Cystathionine. Reaction R03260. No gene is listed for this step.
(6) From the product of step 3: L-Homoserine => O-Phospho-L-homoserine. ATP + L-Homoserine <=> ADP + O-Phospho-L-homoserine (R01771, EC 2.7.1.39). Catalysed by homoserine kinase: Nmar_0041.
(7) O-Phospho-L-homoserine => L-Cystathionine. Reaction R13363. No gene is listed for this step.
(8) L-Cystathionine => L-Homocysteine. Reaction R01286. No gene is listed for this step.
(9) L-Homocysteine => L-Methionine. 5-Methyltetrahydrofolate + L-Homocysteine <=> Tetrahydrofolate + L-Methionine (R00946, EC 2.1.1.13). Catalysed by 5-methyltetrahydrofolate--homocysteine methyltransferase: Nmar_1267, Nmar_1268.

## Reaction sequence 2 (genes listed for only part of it)
(1) L-Methionine => S-Adenosyl-L-methionine. Orthophosphate + Diphosphate + S-Adenosyl-L-methionine <=> ATP + L-Methionine + H2O (R00177, EC 2.5.1.6). Catalysed by S-adenosylmethionine synthetase: Nmar_0085.
(2) S-Adenosyl-L-methionine => S-Adenosyl-L-homocysteine. S-Adenosyl-L-methionine + DNA cytosine <=> S-Adenosyl-L-homocysteine + 5-Methylcytosine in DNA (R04858, EC 2.1.1.37). Catalysed by DNA (cytosine-5)-methyltransferase 1: Nmar_1473.
(3) S-Adenosyl-L-homocysteine => L-Homocysteine. S-Adenosyl-L-homocysteine + H2O <=> Adenosine + L-Homocysteine (R00192, EC 3.13.2.1). Catalysed by adenosylhomocysteinase: Nmar_0964.
(4) L-Serine + L-Homocysteine => L-Cystathionine. Reaction R01290. No gene is listed for this step.

## Further reactions
  5'-Methylthioadenosine => S-Methyl-5-thio-D-ribose 1-phosphate. 5'-Methylthioadenosine + Orthophosphate <=> Adenine + S-Methyl-5-thio-D-ribose 1-phosphate (R01402, EC 2.4.2.28). Catalysed by 5'-methylthioadenosine phosphorylase: Nmar_1401.
  S-Methyl-5-thio-D-ribose 1-phosphate <=> S-Methyl-5-thio-D-ribulose 1-phosphate (R04420, EC 5.3.1.23). Catalysed by methylthioribose-1-phosphate isomerase: Nmar_0169.
  O-Acetyl-L-serine + Hydrogen sulfide => L-Cysteine. O-Acetyl-L-serine + Hydrogen sulfide <=> L-Cysteine + Acetate (R00897, EC 2.5.1.47). Catalysed by cysteine synthase: Nmar_1517.
  2-Oxobutanoate <=> (S)-2-Aminobutanoate. (S)-2-Aminobutanoate + 2-Oxoglutarate <=> 2-Oxobutanoate + L-Glutamate (R10991, EC 2.6.1.42). Catalysed by branched-chain amino acid aminotransferase: Nmar_0192, Nmar_0248.
  3-Sulfino-L-alanine => 3-Sulfinylpyruvate. 3-Sulfino-L-alanine + 2-Oxoglutarate <=> 3-Sulfinylpyruvate + L-Glutamate (R02619, EC 2.6.1.1). Catalysed by aspartate aminotransferase: Nmar_0546, Nmar_0865.
  Mercaptopyruvate => Pyruvate. Mercaptopyruvate + Thioredoxin <=> Hydrogen sulfide + Pyruvate + Thioredoxin disulfide (R03105, EC 2.8.1.2). Catalysed by thiosulfate/3-mercaptopyruvate sulfurtransferase: Nmar_0441, Nmar_0680, Nmar_1697.
  L-Cysteine <=> Mercaptopyruvate. L-Cysteine + 2-Oxoglutarate <=> Mercaptopyruvate + Glutamate (R00896, EC 2.6.1.1). Catalysed by aspartate aminotransferase: Nmar_0546, Nmar_0865.
  L-Cysteate <=> 3-Sulfopyruvate. L-Cysteate + 2-Oxoglutarate <=> 3-Sulfopyruvate + L-Glutamate (R02433, EC 2.6.1.1). Catalysed by aspartate aminotransferase: Nmar_0546, Nmar_0865.
  3-Phosphonooxypyruvate <=> 3-Phospho-D-glycerate. 3-Phospho-D-glycerate + NAD+ <=> 3-Phosphonooxypyruvate + NADH + H+ (R01513, EC 1.1.1.95). Catalysed by D-3-phosphoglycerate dehydrogenase / 2-oxoglutarate reductase: Nmar_1258.
  O-Phospho-L-serine => L-Cysteine. O-Phospho-L-serine + Hydrogen sulfide <=> L-Cysteine + Orthophosphate (R07274, EC 2.5.1.47). Catalysed by cysteine synthase: Nmar_1517.
  O-Acetyl-L-serine => S-Sulfo-L-cysteine. O-Acetyl-L-serine + Thiosulfate <=> S-Sulfo-L-cysteine + Acetate (R03132, EC 2.5.1.144). Catalysed by S-sulfo-L-cysteine synthase (O-acetyl-L-serine-dependent): Nmar_0670.
  (2R)-3-Sulfolactate <=> 3-Sulfopyruvate. (2R)-3-Sulfolactate + NAD+ <=> 3-Sulfopyruvate + NADH + H+ (R07136, EC 1.1.1.37). Catalysed by malate dehydrogenase: Nmar_0338, Nmar_0676.

## Compounds on the reference map, across all species
S-Adenosyl-L-methionine; S-Adenosyl-L-homocysteine; Pyruvate; L-Alanine; L-Aspartate; Glutathione; Sulfate; L-Serine; L-Methionine; Sulfite; L-Cysteine; 2-Oxobutanoate; L-Homocysteine; 5'-Methylthioadenosine; 3-Phospho-D-glycerate; L-Homoserine; Hydrogen sulfide; Methanethiol; L-Aspartate 4-semialdehyde; L-Cystine; L-Cysteate; 3-Sulfino-L-alanine; D-Cysteine; Mercaptopyruvate; O-Acetyl-L-serine; O-Phospho-L-serine; O-Acetyl-L-homoserine; O-Succinyl-L-homoserine; S-Adenosylmethioninamine; 4-Methylthio-2-oxobutanoic acid; 1-Aminocyclopropane-1-carboxylate; L-Homocystine; Thiocysteine; Dehydroalanine; L-Cystathionine; (S)-2-Aminobutanoate; L-Methionine S-oxide; 4-Phospho-L-aspartate; 5-Methylthio-D-ribose; N-Formylmethionine; 3-Phosphonooxypyruvate; S-Inosyl-L-homocysteine; S-Ribosyl-L-homocysteine; S-Methyl-5-thio-D-ribose 1-phosphate; S-Methyl-5-thio-D-ribulose 1-phosphate; Nicotianamine; Aminoacyl-L-methionine; S-Glutathionyl-L-cysteine; 3-Sulfinylpyruvate; 3-Sulfopyruvate; 3-Mercaptolactate; S-Sulfo-L-cysteine; Ethylene; 3-(Methylthio)propanoate; Sulfur dioxide; 1-Deoxy-D-xylulose 5-phosphate; HSO3-; (S)-3-Sulfolactate; (2R)-3-Sulfolactate; 1,2-Dihydroxy-5-(methylthio)pent-1-en-3-one; 2,3-Diketo-5-methylthiopentyl-1-phosphate; 2-Hydroxy-3-keto-5-methylthiopentenyl-1-phosphate; N-Acyl-L-homoserine lactone; 5'-S-Methyl-5'-thioinosine; gamma-L-Glutamyl-L-2-aminobutyrate; Ophthalmate; S-Methyl-1-thio-D-xylulose 5-phosphate

The pathway described above: Cysteine and methionine metabolism - Nitrosopumilus maritimus
KEGG pathway nmr00270
Class: Metabolism > Amino acid metabolism

Cysteine and methionine are sulfur-containing amino acids. Cysteine is synthesized from serine through different pathways in different organism groups. In bacteria and plants, cysteine is converted from serine (via acetylserine) by transfer of hydrogen sulfide. In animals, methionine-derived homocysteine is used as sulfur source and its condensation product with serine (cystathionine) is converted to cysteine. Cysteine is metabolized to pyruvate in multiple routes. Methionine is an essential amino acid, which animals cannot synthesize. In bacteria and plants, methionine is synthesized from aspartate. S-Adenosylmethionine (SAM), synthesized from methionine and ATP, is a methyl group donor in many important transfer reactions including DNA methylation for regulation of gene expression. SAM may also be used to regenerate methionine in the methionine salvage pathway.

## Related pathways
  Glycolysis / Gluconeogenesis; Alanine, aspartate and glutamate metabolism; Glycine, serine and threonine metabolism; Valine, leucine and isoleucine biosynthesis; Taurine and hypotaurine metabolism; Glutathione metabolism; Pyruvate metabolism; Propanoate metabolism; Pantothenate and CoA biosynthesis; Terpenoid backbone biosynthesis; Sulfur metabolism
